L-phenylalanine biosynthesis in Chlorella sorokiniana

Class: Amino-acid biosynthesis. Proteins placed by automatic annotation (unreviewed entries).

Sub-pathway: phenylpyruvate from prephenate
Step 1 of 1: prephenate dehydratase (EC 4.2.1.51); arogenate dehydratase (EC 4.2.1.91). Genes: C2E21_0498 (A0A2P6U5A5)
  prephenate + H(+) = 3-phenylpyruvate + CO2 + H2O [RHEA:21648]
  L-arogenate + H(+) = L-phenylalanine + CO2 + H2O [RHEA:12536]
